A KEGG organism pathway
Organism: Spiroplasma sabaudiense (Prokaryotes > Bacteria > Mycoplasmatota > Spiroplasma)
The steps and any description are KEGG's general ones. This genome's genes are matched to them by orthology.
Only part of this genome's gene assignments is listed here.

Genes
- dnaC (SSABA_v1c00260): replicative DNA helicase [K02314; EC 5.6.2.3]
- dnaG (SSABA_v1c03220): DNA primase [K02316; EC 2.7.7.101]
- polA2 (SSABA_v1c06860): DNA polymerase I [K02335; EC 2.7.7.7]
- dnaE (SSABA_v1c06870): DNA polymerase III subunit alpha [K02337; EC 2.7.7.7]
- dnaN (SSABA_v1c00020): DNA polymerase III subunit beta [K02338; EC 2.7.7.7]
- holA (SSABA_v1c04770): DNA polymerase III subunit delta [K02340; EC 2.7.7.7]
- holB (SSABA_v1c00100): DNA polymerase III subunit delta' [K02341; EC 2.7.7.7]
- SSABA_v1c04340: DNA polymerase III subunit alpha [K02342; EC 2.7.7.7]
- dnaX (SSABA_v1c00070): DNA polymerase III subunits gamma and tau [K02343; EC 2.7.7.7]
- ssbA (SSABA_v1c00220): single-strand DNA-binding protein [K03111]
- dnaB (SSABA_v1c06840): replication initiation and membrane attachment protein [K03346]
- ruvA (SSABA_v1c05190): holliday junction DNA helicase RuvA [K03550]
- ruvB (SSABA_v1c05180): Holliday junction DNA helicase RuvB [K03551; EC 5.6.2.4]
- recA (SSABA_v1c02590): recombination protein RecA [K03553]
- recD (SSABA_v1c05290): exodeoxyribonuclease V subunit alpha [K03581; EC 3.1.11.5]
- recO (SSABA_v1c03200): DNA repair protein RecO (recombination protein O) [K03584]
- pcrA (SSABA_v1c00920): ATP-dependent DNA helicase [K03657; EC 5.6.2.4]
- recU (SSABA_v1c02570): recombination protein U [K03700]
- polC (SSABA_v1c05760): DNA polymerase III subunit alpha (PolC) [K03763; EC 2.7.7.7]
- recR (SSABA_v1c00080): recombination protein RecR [K06187]
- dnaI (SSABA_v1c06830): primosomal protein DnaI [K11144]

This pathway is Homologous recombination - Spiroplasma sabaudiense.
KEGG pathway ssab03440
Class: Genetic Information Processing > Replication and repair
